Transport in unclassified Muribaculaceae (metagenomic species pangenome msp_1692)
Subsystem of Gut microbiome atlas model msp_1692, a genome-scale metabolic model of unclassified Muribaculaceae (metagenomic species pangenome msp_1692). It holds 151 reactions.
The model file names no subsystems; reactions are grouped by the subsystem or pathway that their identifiers have in BiGG, VMH, KEGG or MetaCyc, so a group may be only a fragment of its pathway.

- Cl- [boundary] ⇌ Cl- [cytosol]. t_Cl, no gene assigned.
- Sulfate [boundary] ⇌ Sulfate [cytosol]. t_Sulfate, no gene assigned.
- Cu2+ [boundary] ⇌ Cu2+ [cytosol]. t_Cu2+, no gene assigned.
- Mg [boundary] ⇌ Mg [cytosol]. t_Mg, no gene assigned.
- Ca2+ [boundary] ⇌ Ca2+ [cytosol]. t_Ca2+, no gene assigned.
- NH3 [boundary] ⇌ NH3 [cytosol]. t_NH3, no gene assigned.
- H2O [boundary] ⇌ H2O [cytosol]. t_H2O, no gene assigned.
- Biomass [boundary] ⇌ Biomass [cytosol]. t_Biomass, no gene assigned.
- Butyrate [boundary] ⇌ Butyrate [cytosol]. t_Butyrate, no gene assigned.
- D-Lactate [boundary] ⇌ D-Lactate [cytosol]. t_D-Lactate, no gene assigned.
- Ethanol [boundary] ⇌ Ethanol [cytosol]. t_Ethanol, no gene assigned.
- Formate [boundary] ⇌ Formate [cytosol]. t_Formate, no gene assigned.
- H2 [boundary] ⇌ H2 [cytosol]. t_H2, no gene assigned.
- Nitrite [boundary] ⇌ Nitrite [cytosol]. t_Nitrite, no gene assigned.
- Phosphate [boundary] ⇌ Phosphate [cytosol]. t_Phosphate, no gene assigned.
- Propionate [boundary] ⇌ Propionate [cytosol]. t_Propionate, no gene assigned.
- O2 [boundary] ⇌ O2 [cytosol]. t_O2, no gene assigned.
- D-Glucose [boundary] ⇌ D-Glucose [cytosol]. t_D-Glucose, no gene assigned.
- CO2 [boundary] ⇌ CO2 [cytosol]. t_CO2, no gene assigned.
- Acetate [boundary] ⇌ Acetate [cytosol]. t_Acetate, no gene assigned.
- Succinate [boundary] ⇌ Succinate [cytosol]. t_Succinate, no gene assigned.
- H2S [boundary] ⇌ H2S [cytosol]. t_H2S, no gene assigned.
- Fe2+ [boundary] ⇌ Fe2+ [cytosol]. t_Fe2, no gene assigned.
- fe3 [boundary] ⇌ fe3 [cytosol]. t_fe3, no gene assigned.
- Acetaldehyde [boundary] ⇌ Acetaldehyde [cytosol]. t_Acetaldehyde, no gene assigned.
- Adenosine [boundary] ⇌ Adenosine [cytosol]. t_Adenosine, no gene assigned.
- Allantoin [boundary] ⇌ Allantoin [cytosol]. t_Allantoin, no gene assigned.
- AMP [boundary] ⇌ AMP [cytosol]. t_AMP, no gene assigned.
- Amylotriose [boundary] ⇌ Amylotriose [cytosol]. t_Amylotriose, no gene assigned.
- BIOT [boundary] ⇌ BIOT [cytosol]. t_BIOT, no gene assigned.
- Cytidine [boundary] ⇌ Cytidine [cytosol]. t_Cytidine, no gene assigned.
- Cytosine [boundary] ⇌ Cytosine [cytosol]. t_Cytosine, no gene assigned.
- D-Alanine [boundary] ⇌ D-Alanine [cytosol]. t_DAlanine, no gene assigned.
- Deoxyadenosine [boundary] ⇌ Deoxyadenosine [cytosol]. t_Deoxyadenosine, no gene assigned.
- Deoxycytidine [boundary] ⇌ Deoxycytidine [cytosol]. t_Deoxycytidine, no gene assigned.
- Deoxyguanosine [boundary] ⇌ Deoxyguanosine [cytosol]. t_Deoxyguanosine, no gene assigned.
- Deoxyinosine [boundary] ⇌ Deoxyinosine [cytosol]. t_Deoxyinosine, no gene assigned.
- Deoxyuridine [boundary] ⇌ Deoxyuridine [cytosol]. t_Deoxyuridine, no gene assigned.
- D-Ribose [boundary] ⇌ D-Ribose [cytosol]. t_DRibose, no gene assigned.
- D-Serine [boundary] ⇌ D-Serine [cytosol]. t_DSerine, no gene assigned.
- GLUM [boundary] ⇌ GLUM [cytosol]. t_GLUM, no gene assigned.
- Glycerol [boundary] ⇌ Glycerol [cytosol]. t_Glycerol, no gene assigned.
- GSH [boundary] ⇌ GSH [cytosol]. t_GSH, no gene assigned.
- Guanine [boundary] ⇌ Guanine [cytosol]. t_Guanine, no gene assigned.
- Heme [boundary] ⇌ Heme [cytosol]. t_Heme, no gene assigned.
- Homocysteine [boundary] ⇌ Homocysteine [cytosol]. t_Homocysteine, no gene assigned.
- HYXN [boundary] ⇌ HYXN [cytosol]. t_HYXN, no gene assigned.
- Inosine [boundary] ⇌ Inosine [cytosol]. t_Inosine, no gene assigned.
- LACT [boundary] ⇌ LACT [cytosol]. t_LACT, no gene assigned.
- L-Alanine [boundary] ⇌ L-Alanine [cytosol]. t_LAlanine, no gene assigned.
- L-Arabinose [boundary] ⇌ L-Arabinose [cytosol]. t_LArabinose, no gene assigned.
- L-Arginine [boundary] ⇌ L-Arginine [cytosol]. t_LArginine, no gene assigned.
- L-Asparagine [boundary] ⇌ L-Asparagine [cytosol]. t_LAsparagine, no gene assigned.
- L-Aspartate [boundary] ⇌ L-Aspartate [cytosol]. t_LAspartate, no gene assigned.
- L-Cysteine [boundary] ⇌ L-Cysteine [cytosol]. t_LCysteine, no gene assigned.
- L-Glutamate [boundary] ⇌ L-Glutamate [cytosol]. t_LGlutamate, no gene assigned.
- L-Glutamine [boundary] ⇌ L-Glutamine [cytosol]. t_LGlutamine, no gene assigned.
- L-Histidine [boundary] ⇌ L-Histidine [cytosol]. t_LHistidine, no gene assigned.
- L-Inositol [boundary] ⇌ L-Inositol [cytosol]. t_LInositol, no gene assigned.
- L-Isoleucine [boundary] ⇌ L-Isoleucine [cytosol]. t_LIsoleucine, no gene assigned.
- L-Leucine [boundary] ⇌ L-Leucine [cytosol]. t_LLeucine, no gene assigned.
- L-Lysine [boundary] ⇌ L-Lysine [cytosol]. t_LLysine, no gene assigned.
- L-Methionine [boundary] ⇌ L-Methionine [cytosol]. t_LMethionine, no gene assigned.
- L-Phenylalanine [boundary] ⇌ L-Phenylalanine [cytosol]. t_LPhenylalanine, no gene assigned.
- L-Threonine [boundary] ⇌ L-Threonine [cytosol]. t_LThreonine, no gene assigned.
- L-Tryptophan [boundary] ⇌ L-Tryptophan [cytosol]. t_LTryptophan, no gene assigned.
- L-Tyrosine [boundary] ⇌ L-Tyrosine [cytosol]. t_LTyrosine, no gene assigned.
- L-Valine [boundary] ⇌ L-Valine [cytosol]. t_LValine, no gene assigned.
- Maltose [boundary] ⇌ Maltose [cytosol]. t_Maltose, no gene assigned.
- Niacin [boundary] ⇌ Niacin [cytosol]. t_Niacin, no gene assigned.
- PPi [boundary] ⇌ PPi [cytosol]. t_PPi, no gene assigned.
- XAN [boundary] ⇌ XAN [cytosol]. t_XAN, no gene assigned.
- 5'-Deoxyadenosine [boundary] ⇌ 5'-Deoxyadenosine [cytosol]. t_5Deoxyadenosine, no gene assigned.
- Acetoacetate [boundary] ⇌ Acetoacetate [cytosol]. t_Acetoacetate, no gene assigned.
- BET [boundary] ⇌ BET [cytosol]. t_BET, no gene assigned.
- Calomide [boundary] ⇌ Calomide [cytosol]. t_Calomide, no gene assigned.
- Cbl [boundary] ⇌ Cbl [cytosol]. t_Cbl, no gene assigned.
- Cys-Gly [boundary] ⇌ Cys-Gly [cytosol]. t_CysGly, no gene assigned.
- Dulcose [boundary] ⇌ Dulcose [cytosol]. t_Dulcose, no gene assigned.
- Glycine [boundary] ⇌ Glycine [cytosol]. t_Glycine, no gene assigned.
- Glycolaldehyde [boundary] ⇌ Glycolaldehyde [cytosol]. t_Glycolaldehyde, no gene assigned.
- L-Proline [boundary] ⇌ L-Proline [cytosol]. t_LProline, no gene assigned.
- Maltohexaose [boundary] ⇌ Maltohexaose [cytosol]. t_Maltohexaose, no gene assigned.
- Methanol [boundary] ⇌ Methanol [cytosol]. t_Methanol, no gene assigned.
- N-Acetyl-D-glucosamine [boundary] ⇌ N-Acetyl-D-glucosamine [cytosol]. t_NAcetylDglucosamine, no gene assigned.
- Putrescine [boundary] ⇌ Putrescine [cytosol]. t_Putrescine, no gene assigned.
- Pyridoxal [boundary] ⇌ Pyridoxal [cytosol]. t_Pyridoxal, no gene assigned.
- Riboflavin [boundary] ⇌ Riboflavin [cytosol]. t_Riboflavin, no gene assigned.
- Salicin [boundary] ⇌ Salicin [cytosol]. t_Salicin, no gene assigned.
- Sorbitol [boundary] ⇌ Sorbitol [cytosol]. t_Sorbitol, no gene assigned.
- Spermidine [boundary] ⇌ Spermidine [cytosol]. t_Spermidine, no gene assigned.
- Sucrose [boundary] ⇌ Sucrose [cytosol]. t_Sucrose, no gene assigned.
- Taurine [boundary] ⇌ Taurine [cytosol]. t_Taurine, no gene assigned.
- Thiamin [boundary] ⇌ Thiamin [cytosol]. t_Thiamin, no gene assigned.
- TRHL [boundary] ⇌ TRHL [cytosol]. t_TRHL, no gene assigned.
- Uracil [boundary] ⇌ Uracil [cytosol]. t_Uracil, no gene assigned.
- Uridine [boundary] ⇌ Uridine [cytosol]. t_Uridine, no gene assigned.
- Ursin [boundary] ⇌ Ursin [cytosol]. t_Ursin, no gene assigned.
- Mn2+ [boundary] ⇌ Mn2+ [cytosol]. t_Mn2+, no gene assigned.
- Fumarate [boundary] ⇌ Fumarate [cytosol]. t_Fumarate, no gene assigned.
- Oxidized glutathione [boundary] ⇌ Oxidized glutathione [cytosol]. t_Oxidized glutathione, no gene assigned.
- Adenine [boundary] ⇌ Adenine [cytosol]. t_Adenine, no gene assigned.
- Nicotinamide [boundary] ⇌ Nicotinamide [cytosol]. t_Nicotinamide, no gene assigned.
- Co2+ [boundary] ⇌ Co2+ [cytosol]. t_Co2+, no gene assigned.
- D-Glutamate [boundary] ⇌ D-Glutamate [cytosol]. t_D-Glutamate, no gene assigned.
- Chorismate [boundary] ⇌ Chorismate [cytosol]. t_Chorismate, no gene assigned.
- Folate [boundary] ⇌ Folate [cytosol]. t_Folate, no gene assigned.
- N-Acetyl-D-mannosamine [boundary] ⇌ N-Acetyl-D-mannosamine [cytosol]. t_N-Acetyl-D-mannosamine, no gene assigned.
- Siroheme [boundary] ⇌ Siroheme [cytosol]. t_Siroheme, no gene assigned.
- Menaquinone 7 [boundary] ⇌ Menaquinone 7 [cytosol]. t_Menaquinone 7, no gene assigned.
- NADH [cytosol] + 5 H+ [cytosol] + Menaquinone 7 [cytosol] → NAD [cytosol] + mql7 [cytosol] + 4 H+ [extracellularC]. NADH dehydrogenase (menaquinone-7 & 4 protons) (EC 1.6.5.3), no gene assigned.
- NADH [cytosol] + 3 H+ [cytosol] + Menaquinone 7 [cytosol] → NAD [cytosol] + mql7 [cytosol] + 2 H+ [extracellularC]. NADH dehydrogenase (Menaquinone 7 & 2 protons), no gene assigned.
- 2-Demethylmenaquinone 8 [boundary] ⇌ 2-Demethylmenaquinone 8 [cytosol]. t_2-Demethylmenaquinone 8, no gene assigned.
- NADH [cytosol] + 2-Demethylmenaquinone 8 [cytosol] + H+ [extracellularC] → NAD [cytosol] + 2-Demethylmenaquinol 8 [cytosol]. NADH dehydrogenase (demethylmenaquinone-8 & 3 protons) (periplasm) (EC 1.6.5.3), no gene assigned.
- NADH [cytosol] + 3.8 H+ [cytosol] + 2-Demethylmenaquinone 8 [cytosol] → NAD [cytosol] + 2-Demethylmenaquinol 8 [cytosol] + 2.8 H+ [extracellularC]. NADH dehydrogenase (demethylmenaquinone-8 & 2.8 protons) (EC 1.6.5.3), no gene assigned.
- Menaquinone 8 [boundary] ⇌ Menaquinone 8 [cytosol]. t_Menaquinone 8, no gene assigned.
- NADH [cytosol] + 4 H+ [cytosol] + Menaquinone 8 [cytosol] → NAD [cytosol] + Menaquinol 8 [cytosol] + 3 H+ [extracellularC]. NADH dehydrogenase (menaquinone-8 & 3 protons) (periplasm) (EC 1.6.5.3), no gene assigned.
- NADH [cytosol] + 3 H+ [cytosol] + Menaquinone 8 [cytosol] → NAD [cytosol] + Menaquinol 8 [cytosol] + 2 H+ [extracellularC]. NADH dehydrogenase (menaquinone-8 & 2 protons) (EC 1.6.5.3), no gene assigned.
- Ubiquinone-8 [boundary] ⇌ Ubiquinone-8 [cytosol]. t_Ubiquinone-8, no gene assigned.
- 2-Oxobutyrate [boundary] ⇌ 2-Oxobutyrate [cytosol]. t_2-Oxobutyrate, no gene assigned.
- 3MOP [boundary] ⇌ 3MOP [cytosol]. t_3MOP, no gene assigned.
- Neu5Ac [boundary] ⇌ Neu5Ac [cytosol]. t_Neu5Ac, no gene assigned.
- Glycerol-3-phosphate [boundary] ⇌ Glycerol-3-phosphate [cytosol]. t_Glycerol-3-phosphate, no gene assigned.
- H+ [boundary] ⇌ H+ [cytosol]. t_H+, no gene assigned.
- indol [boundary] ⇌ indol [cytosol]. t_indol, no gene assigned.
- Nicotinamide ribonucleotide [boundary] ⇌ Nicotinamide ribonucleotide [cytosol]. t_Nicotinamide ribonucleotide, no gene assigned.
- PAN [boundary] ⇌ PAN [cytosol]. t_PAN, no gene assigned.
- Pyridoxal phosphate [boundary] ⇌ Pyridoxal phosphate [cytosol]. t_Pyridoxal phosphate, no gene assigned.
- Zn2+ [boundary] ⇌ Zn2+ [cytosol]. t_Zn2+, no gene assigned.
- 1,2-Diacyl-sn-glycerol dioctadecanoyl [boundary] ⇌ 1,2-Diacyl-sn-glycerol dioctadecanoyl [cytosol]. t_1,2-Diacyl-sn-glycerol dioctadecanoyl, no gene assigned.
- meso-2,6-Diaminopimelate [boundary] ⇌ meso-2,6-Diaminopimelate [cytosol]. t_meso-2,6-Diaminopimelate, no gene assigned.
- L-Serine [boundary] ⇌ L-Serine [cytosol]. t_L-Serine, no gene assigned.
- D-Fructose [boundary] ⇌ D-Fructose [cytosol]. t_D-Fructose, no gene assigned.
- D-Mannose [boundary] ⇌ D-Mannose [cytosol]. t_D-Mannose, no gene assigned.
- Oxalate [boundary] ⇌ Oxalate [cytosol]. t_Oxalate, no gene assigned.
- beta D-Galactose [boundary] ⇌ beta D-Galactose [cytosol]. t_beta D-Galactose, no gene assigned.
- L-Fucose [boundary] ⇌ L-Fucose [cytosol]. t_L-Fucose, no gene assigned.
- Arabinan [boundary] ⇌ Arabinan [cytosol]. t_Arabinan, no gene assigned.
- Starch [boundary] ⇌ Starch [cytosol]. t_Starch, no gene assigned.
- octanoate [boundary] ⇌ octanoate [cytosol]. t_octanoate, no gene assigned.
- Melibiose [boundary] ⇌ Melibiose [cytosol]. t_Melibiose, no gene assigned.
- Amylose [boundary] ⇌ Amylose [cytosol]. t_Amylose, no gene assigned.
- Melitose [boundary] ⇌ Melitose [cytosol]. t_Raffinose_Melitose, no gene assigned.
- Isovaleric acid [boundary] ⇌ Isovaleric acid [cytosol]. t_Isovaleric_acid, no gene assigned.
- H2O2 [boundary] ⇌ H2O2 [cytosol]. t_H2O2, no gene assigned.
- NADH [cytosol] + 4 H+ [cytosol] + Ubiquinone-8 [cytosol] → NAD [cytosol] + Ubiquinol-8 [cytosol] + 3 H+ [extracellularC]. NADH dehydrogenase (ubiquinone-8 & 3 protons) (periplasm) (EC 1.6.5.3), no gene assigned.
- QH2 [cytosol] → Q [cytosol] + 2 H+ [extracellularC]. NADH:ubiquinone oxidoreductase (EC 1.6.5.3, 1.6.99.3), no gene assigned.
- NADH [cytosol] + 5 H+ [cytosol] + Ubiquinone-8 [cytosol] → NAD [cytosol] + Ubiquinol-8 [cytosol] + 4 H+ [extracellularC]. NADH dehydrogenase (ubiquinone-8 & 4 protons) (EC 1.6.5.3), no gene assigned.
- NADH [cytosol] + 5 H+ [cytosol] + methylmenaquinone 7 [cytosol] → NAD [cytosol] + methymenaquinol 7 [cytosol] + 4 H+ [extracellularC]. NADH dehydrogenase (methylmenaquinone-7 & 4 protons) (EC 1.6.5.3), no gene assigned.
- NADH [cytosol] + 4.5 H+ [cytosol] + Ubiquinone-8 [cytosol] → NAD [cytosol] + Ubiquinol-8 [cytosol] + 3.5 H+ [extracellularC]. NADH dehydrogenase (ubiquinone-8 & 3.5 protons) (EC 1.6.5.3), no gene assigned.
- Sulfite [boundary] ⇌ Sulfite [cytosol]. t_Sulfite, no gene assigned.